Mismatch repair - Fuerstiella marisgermanici
KEGG pathway fmr03430
Organism: Fuerstiella marisgermanici (Prokaryotes > Bacteria > Planctomycetota > Fuerstiella)
Projected from a reference pathway through KEGG orthologs, so not all of it need apply to this organism.
Class: Genetic Information Processing > Replication and repair

DNA mismatch repair (MMR) is a highly conserved biological pathway that plays a key role in maintaining genomic stability. MMR corrects DNA mismatches generated during DNA replication, thereby preventing mutations from becoming permanent in dividing cells. MMR also suppresses homologous recombination and was recently shown to play a role in DNA damage signaling. Defects in MMR are associated with genome-wide instability, predisposition to certain types of cancer including HNPCC, resistance to certain chemotherapeutic agents, and abnormalities in meiosis and sterility in mammalian systems. The Escherichia coli MMR pathway has been extensively studied and is well characterized. In E. coli, the mismatch-activated MutS-MutL-ATP complex licenses MutH to incise the nearest unmethylated GATC sequence. UvrD and an exonuclease generate a gap. This gap is filled by pol III and DNA ligase. The GATC sites are then methylated by Dam. Several human MMR proteins have been identified based on their homology to E. coli MMR proteins. These include human homologs of MutS and MutL. Although E. coli MutS and MutL proteins are homodimers, human MutS and MutL homologs are heterodimers. The role of hemimethylated dGATC sites as a signal for strand discrimination is not conserved from E. coli to human. Human MMR is presumed to be nick-directed in vivo, and is thought to discriminate daughter and template strands using a strand-specific nick.

Genes:
* mutS_2 (Fuma_05353): DNA mismatch repair protein MutS [K03555]
* mutL (Fuma_06532): DNA mismatch repair protein MutL [K03572]
* pcrA_1 (Fuma_04118): ATP-dependent DNA helicase PcrA [K03657; EC 5.6.2.4]
* pcrA_2 (Fuma_06586): ATP-dependent DNA helicase PcrA [K03657; EC 5.6.2.4]
* xseA (Fuma_06373): Exodeoxyribonuclease 7 large subunit [K03601; EC 3.1.11.6]
* xseB (Fuma_03392): Exodeoxyribonuclease 7 small subunit [K03602; EC 3.1.11.6]
* recJ (Fuma_00384): Single-stranded-DNA-specific exonuclease RecJ [K07462; EC 3.1.-.-]
* ssb (Fuma_04063): Helix-destabilizing protein [K03111]
* dnaE_2 (Fuma_06658): DNA polymerase III subunit alpha [K02337; EC 2.7.7.7]
* dnaN (Fuma_04956): DNA polymerase III subunit beta [K02338; EC 2.7.7.7]
* dnaX_1 (Fuma_00690): DNA polymerase III subunit gamma/tau [K02343; EC 2.7.7.7]
* Fuma_02150: DNA polymerase III subunit delta [K02340; EC 2.7.7.7]
* dnaX_2 (Fuma_01040): DNA polymerase III subunit gamma/tau [K02341; EC 2.7.7.7]
* ligA (Fuma_00704): DNA ligase [K01972; EC 6.5.1.2]
